Organism: Mus musculus (translated from human by orthology)
Evidence: text mining, prediction, high-throughput screens or automatic expansion of pathway diagrams; not curated as such by hand

Text-mined or predicted regulation:
- Hif1a (Hypoxia-inducible factor 1-alpha) regulates transcription of [this gene product] [HTRIdb, PAZAR, DoRothEA confidence D; PMID 19828020]
- Transcription factors without a cited paper, each regulates transcription of [this gene product]: Cebpa [HOCOMOCO, PAZAR, DoRothEA confidence C]; Ctcf [ENCODE-proximal, PAZAR, DoRothEA confidence D]; Egr1, Esr1, Ets1, Hnf4a, Mitf, Runx1, Sox2, Tal1 [PAZAR, DoRothEA confidence D]; Nrf1, Rad21 [ENCODE-proximal]; Stat1 [HOCOMOCO, JASPAR, PAZAR, DoRothEA confidence C]

Target: Cep250
Identifier: A3KGJ7